Thiamine diphosphate biosynthesis in Vreelandella nigrificans

Class: Cofactor biosynthesis. Proteins placed by automatic annotation (unreviewed entries).

Sub-pathway: 4-methyl-5-(2-phosphoethyl)-thiazole from 5-(2-hydroxyethyl)-4-methylthiazole
Step 1 of 1: hydroxyethylthiazole kinase (EC 2.7.1.50). Genes: thiM (CPA45_06405, A0A2A4HRB7)
  5-(2-hydroxyethyl)-4-methylthiazole + ATP = 4-methyl-5-(2-phosphooxyethyl)-thiazole + ADP + H(+) [RHEA:24212]

Sub-pathway: thiamine phosphate from 4-amino-2-methyl-5-diphosphomethylpyrimidine and 4-methyl-5-(2-phosphoethyl)-thiazole
Step 1 of 1: thiamine phosphate synthase (EC 2.5.1.3). Genes: thiE (CPA45_06410, A0A2A4HRH1)
  4-methyl-5-(2-phosphooxyethyl)-thiazole + 4-amino-2-methyl-5-(diphosphooxymethyl)pyrimidine + H(+) = thiamine phosphate + diphosphate [RHEA:22328]
  2-[(2R,5Z)-2-carboxy-4-methylthiazol-5(2H)-ylidene]ethyl phosphate + 4-amino-2-methyl-5-(diphosphooxymethyl)pyrimidine + 2 H(+) = thiamine phosphate + CO2 + diphosphate [RHEA:47844]
  2-(2-carboxy-4-methylthiazol-5-yl)ethyl phosphate + 4-amino-2-methyl-5-(diphosphooxymethyl)pyrimidine + 2 H(+) = thiamine phosphate + CO2 + diphosphate [RHEA:47848]

Sub-pathway: thiamine diphosphate from thiamine phosphate
Step 1 of 1: thiamine-phosphate kinase (EC 2.7.4.16). Genes: thiL (CPA45_18285, A0A2A4HID6)
  thiamine phosphate + ATP = thiamine diphosphate + ADP [RHEA:15913]

Not placed at a step:
Member: phosphomethylpyrimidine synthase (EC 4.1.99.17). Genes: thiC (CPA45_11260, A0A2A4HL26)
  5-amino-1-(5-phospho-beta-D-ribosyl)imidazole + S-adenosyl-L-methionine = 4-amino-2-methyl-5-(phosphooxymethyl)pyrimidine + CO + 5'-deoxyadenosine + formate + L-methionine + 3 H(+) [RHEA:24840]
Member: thiazole synthase (EC 2.8.1.10). Genes: thiG (CPA45_08685, A0A2A4HPL3)
  [ThiS sulfur-carrier protein]-C-terminal-Gly-aminoethanethioate + 2-iminoacetate + 1-deoxy-D-xylulose 5-phosphate = [ThiS sulfur-carrier protein]-C-terminal Gly-Gly + 2-[(2R,5Z)-2-carboxy-4-methylthiazol-5(2H)-ylidene]ethyl phosphate + 2 H2O + H(+) [RHEA:26297]
Member: aminopyrimidine aminohydrolase (EC 3.5.99.2). Genes: tenA (CPA45_11255, A0A2A4HNB2)
  4-amino-5-aminomethyl-2-methylpyrimidine + H2O = 4-amino-5-hydroxymethyl-2-methylpyrimidine + NH4(+) [RHEA:31799]
  thiamine + H2O = 5-(2-hydroxyethyl)-4-methylthiazole + 4-amino-5-hydroxymethyl-2-methylpyrimidine + H(+) [RHEA:17509]
Other members. Genes: CPA45_07070 (A0A2A4HLQ7), thiD (CPA45_08790, A0A2A4HQ64), thiO (CPA45_05470, A0A2A4HQU5)
